# Dopaminergic synapse - Mesocricetus auratus (golden hamster)
KEGG pathway maua04728
Organism: Mesocricetus auratus (golden hamster) (Eukaryotes > Animals > Mammals > Rodents)
Genes are placed on KEGG's reference pathway by orthology. The organism may not use every step.
Class: Organismal Systems > Nervous system

Interactions and regulation (reference wiring, genes placed by orthology)
Key: -> activation, -| inhibition, => induced expression, =| repressed expression, --- binding, -+- dissociation, ..> indirect effect, -/- lost interaction, ... state change.
Dopamine -> Drd2; Drd1; Drd5; Drd3/Drd4
Drd2 -| Th (indirect effect)
Drd5 -> Gnaq; Gnas/Gnal/101834284 [GNAS]
Gnas/Gnal/101834284 [GNAS] -> Adcy5
Adcy5 -> 3',5'-Cyclic AMP
3',5'-Cyclic AMP -> Prkaca/Prkacb
Prkaca/Prkacb -> Creb1 group (Creb1, Atf2, Atf4, Creb3l3, Creb3l4, Creb3, Creb3l1, Creb3l2, Creb5, Atf6b); Ppp1r1b; Cacna1c/Cacna1d; Grin2a/Grin2b; Gria1 group (Gria1, Gria2, Gria3, Gria4) (phosphorylation)
Prkaca/Prkacb -> Mapk14 group (Mapk14, Mapk13, Mapk11, Mapk12, Mapk8, Mapk9, Mapk10) (indirect effect)
Prkaca/Prkacb -| 101843542 [SCN1A] (phosphorylation)
Mapk14 group -> Fos
Ppp1r1b -| Ppp1cb/Ppp1ca/Ppp1cc
Ppp1cb/Ppp1ca/Ppp1cc -| Cacna1c/Cacna1d; Grin2a/Grin2b; Gria1 group (dephosphorylation)
Gnaq -> Plcb1 group (Plcb1, Plcb3, Plcb4, Plcb2)
Plcb1 group -> D-myo-Inositol 1,4,5-trisphosphate; Diacylglycerol
D-myo-Inositol 1,4,5-trisphosphate -> Itpr1/Itpr2/Itpr3
Diacylglycerol -> Prkca/Prkcb/Prkcg
Prkca/Prkcb/Prkcg -> Fos
Drd1 -> Gnaq; Gnas/Gnal/101834284 [GNAS]
Drd2 -> Slc6a3
Drd2 -> Gnai1 group (Gnai1, Gnai3, Gnai2, Gnao1, Gnb1, Gnb2, Gnb3, Gnb4, Gnb5, Gng2, Gng3, Gng4, Gng5, Gng7, Gng8, Gng10, Gng11, Gng14, Gng12, Gng13, Gngt1, Gngt2, 121133917 [GNG10], 121135971 [GNG10], 121143991 [GNG10]); the complex of Arrb1/Arrb2 + Ppp2ca group (Ppp2ca, Ppp2cb, Ppp2r1b, Ppp2r1a, Ppp2r2d, Ppp2r2b, Ppp2r2a, Ppp2r2c, Ppp2r3a, Ppp2r3c, Ppp2r3b, Ppp2r5a, Ppp2r5d, Ppp2r5c, Ppp2r5e, Ppp2r5b, 121135938 [PPP2R5])
Gnai1 group -> Kcnj3 group (Kcnj3, Kcnj6, Kcnj9, Kcnj5); Plcb1 group
Gnai1 group -| Cacna1a/Cacna1b; 101843542 [SCN1A]; Adcy5
Drd3/Drd4 -> Gnai1 group
Calcium cation -> Calm3 group (Calm3, Calm1, Calm2, Calml4, Calml6, 101825969 [CALM], 101833206 [CALM], 101840179 [CALM], 101840457 [CALM], 121136988 [CALM]); Prkca/Prkcb/Prkcg; Creb1 group
Calm3 group -> Ppp3cc/Ppp3ca/Ppp3cb; Camk2g group (Camk2g, Camk2d, Camk2b, Camk2a)
Ppp3cc/Ppp3ca/Ppp3cb -| Ppp1r1b; Cacna1c/Cacna1d (dephosphorylation)
Ppp2ca group -| Akt1/Akt3/Akt2 (dephosphorylation)
Akt1/Akt3/Akt2 -| Gsk3a/Gsk3b (phosphorylation)
Gsk3a/Gsk3b -| Grin2a/Grin2b; the complex of Kif5a/Kif5c/Kif5b + Gria1 group (indirect effect)
Gsk3a/Gsk3b -> the complex of Clock + Bmal1 (indirect effect)

Genes
Maob (101825598): amine oxidase [flavin-containing] B isoform X1 [K00274; EC 1.4.3.4]
Maoa (101825859): amine oxidase [flavin-containing] A isoform X1 [K00274; EC 1.4.3.4]
Th (101823328): tyrosine 3-monooxygenase [K00501; EC 1.14.16.2]
Comt (101834384): catechol O-methyltransferase [K00545; EC 2.1.1.6]
Tomt (101842158): transmembrane O-methyltransferase [K00545; EC 2.1.1.6]
Ddc (101843896): aromatic-L-amino-acid decarboxylase isoform X2 [K01593; EC 4.1.1.28, 4.1.1.105]
Calm3 (101823161): calmodulin-3 [K02183]
101825969: calmodulin-1-like [K02183]
Calm1 (101828975): calmodulin-1 [K02183]
Calm2 (101832379): calmodulin-2 [K02183]
101833206: calmodulin-A-like [K02183]
Calml4 (101834468): calmodulin-like protein 4 [K02183]
101840179: calmodulin-like protein 3 [K02183]
101840457: calmodulin-4 [K02183]
Calml6 (121135759): calmodulin-like protein 6 [K02183]
121136988: calmodulin-alpha-like [K02183]
Clock (101830807): circadian locomoter output cycles protein kaput isoform X1 [K02223; EC 2.3.1.48]
Bmal1 (101835598): aryl hydrocarbon receptor nuclear translocator-like protein 1 [K02296]
Prkca (101837515): protein kinase C alpha type isoform X1 [K02677; EC 2.7.11.13]
Gsk3b (101836282): glycogen synthase kinase-3 beta isoform X1 [K03083; EC 2.7.11.26]
Ppp2r1b (101829513): serine/threonine-protein phosphatase 2A 65 kDa regulatory subunit A beta isoform isoform X7 [K03456]
Ppp2r1a (101837844): serine/threonine-protein phosphatase 2A 65 kDa regulatory subunit A alpha isoform [K03456]
Drd1 (101843956): D(1A) dopamine receptor [K04144]
Drd2 (101823722): D(2) dopamine receptor [K04145]
Drd3 (101836535): dopamine receptor D3 [K04146]
Drd4 (101837477): dopamine receptor D4 [K04147]
Cacna1a (101838455): LOW QUALITY PROTEIN: voltage-dependent P/Q-type calcium channel subunit alpha-1A [K04344]
Prkaca (101840885): cAMP-dependent protein kinase catalytic subunit alpha isoform X1 [K04345; EC 2.7.11.11]
Prkacb (101841299): cAMP-dependent protein kinase catalytic subunit beta isoform X1 [K04345; EC 2.7.11.11]
Gng14 (101837924): putative guanine nucleotide-binding protein G(I)/G(S)/G(O) subunit gamma-14 [K04347]
Gng12 (101844364): guanine nucleotide-binding protein G(I)/G(S)/G(O) subunit gamma-12 [K04347]
Ppp3cc (101833150): serine/threonine-protein phosphatase 2B catalytic subunit gamma isoform isoform X1 [K04348; EC 3.1.3.16]
Ppp3ca (101838431): serine/threonine-protein phosphatase 2B catalytic subunit alpha isoform isoform X1 [K04348; EC 3.1.3.16]
Ppp3cb (101840210): serine/threonine-protein phosphatase 2B catalytic subunit beta isoform isoform X1 [K04348; EC 3.1.3.16]
Ppp2r2d (101828589): serine/threonine-protein phosphatase 2A 55 kDa regulatory subunit B delta isoform [K04354]
Ppp2r2b (101830321): serine/threonine-protein phosphatase 2A 55 kDa regulatory subunit B beta isoform isoform X1 [K04354]
Ppp2r2a (101830872): serine/threonine-protein phosphatase 2A 55 kDa regulatory subunit B alpha isoform [K04354]
Ppp2r2c (101837512): protein phosphatase 2, regulatory subunit B, gamma isoform X1 [K04354]
Atf4 (101834246): cyclic AMP-dependent transcription factor ATF-4 [K04374]
Fos (101831721): proto-oncogene c-Fos [K04379]
Ppp2ca (101823886): serine/threonine-protein phosphatase 2A catalytic subunit alpha isoform [K04382; EC 3.1.3.16]
Ppp2cb (101842848): serine/threonine-protein phosphatase 2A catalytic subunit beta isoform [K04382; EC 3.1.3.16]
Arrb1 (101830519): beta-arrestin-1 isoform X3 [K04439]
Arrb2 (101837931): beta-arrestin-2 isoform X1 [K04439]
Mapk8 (101827071): mitogen-activated protein kinase 8 isoform X1 [K04440; EC 2.7.11.24]
Mapk9 (101832187): mitogen-activated protein kinase 9 isoform X1 [K04440; EC 2.7.11.24]
Mapk10 (101841730): mitogen-activated protein kinase 10 isoform X1 [K04440; EC 2.7.11.24]
Mapk14 (101824303): mitogen-activated protein kinase 14 isoform X1 [K04441; EC 2.7.11.24]
Mapk13 (101824910): mitogen-activated protein kinase 13 [K04441; EC 2.7.11.24]
Mapk11 (101826592): mitogen-activated protein kinase 11 isoform X1 [K04441; EC 2.7.11.24]
Mapk12 (101833914): mitogen-activated protein kinase 12 [K04441; EC 2.7.11.24]
Atf2 (101836768): cyclic AMP-dependent transcription factor ATF-2 isoform X1 [K04450]
Akt1 (101825464): RAC-alpha serine/threonine-protein kinase [K04456; EC 2.7.11.1]
Akt3 (101840296): RAC-gamma serine/threonine-protein kinase [K04456; EC 2.7.11.1]
Akt2 (101842312): RAC-beta serine/threonine-protein kinase isoform X1 [K04456; EC 2.7.11.1]
Camk2g (101830635): calcium/calmodulin-dependent protein kinase type II subunit gamma isoform X5 [K04515; EC 2.7.11.17]
Camk2d (101833285): calcium/calmodulin-dependent protein kinase type II subunit delta isoform X1 [K04515; EC 2.7.11.17]
Camk2b (101833722): calcium/calmodulin-dependent protein kinase type II subunit beta isoform X13 [K04515; EC 2.7.11.17]
Camk2a (101841273): calcium/calmodulin-dependent protein kinase type II subunit alpha isoform X1 [K04515; EC 2.7.11.17]
Gnao1 (101830536): guanine nucleotide-binding protein G(o) subunit alpha isoform X2 [K04534]
Gnb1 (101843384): guanine nucleotide-binding protein G(I)/G(S)/G(T) subunit beta-1 [K04536]
Gnb2 (101832216): guanine nucleotide-binding protein G(I)/G(S)/G(T) subunit beta-2 [K04537]
Gnb4 (101842944): guanine nucleotide-binding protein subunit beta-4 [K04538]
Gnb5 (101839471): guanine nucleotide-binding protein subunit beta-5 [K04539]
Gng3 (101825356): guanine nucleotide-binding protein G(I)/G(S)/G(O) subunit gamma-3 [K04540]
Gng4 (101830234): guanine nucleotide-binding protein G(I)/G(S)/G(O) subunit gamma-4 [K04541]
Gng5 (106022105): guanine nucleotide-binding protein G(I)/G(S)/G(O) subunit gamma-5 [K04542]
Gng7 (101824998): guanine nucleotide-binding protein G(I)/G(S)/G(O) subunit gamma-7 [K04543]
Gng8 (101837670): guanine nucleotide-binding protein G(I)/G(S)/G(O) subunit gamma-8 [K04544]
Gng10 (101844067): guanine nucleotide-binding protein G(I)/G(S)/G(O) subunit gamma-10 [K04545]
121133917: guanine nucleotide-binding protein G(I)/G(S)/G(O) subunit gamma-10 [K04545]
121135971: guanine nucleotide-binding protein G(I)/G(S)/G(O) subunit gamma-10 [K04545]
121143991: guanine nucleotide-binding protein G(I)/G(S)/G(O) subunit gamma-10 [K04545]
Gng11 (101825958): guanine nucleotide-binding protein G(I)/G(S)/G(O) subunit gamma-11 [K04546]
Gng13 (101841484): guanine nucleotide-binding protein G(I)/G(S)/G(O) subunit gamma-13 [K04547]
Gngt1 (101825697): guanine nucleotide-binding protein G(T) subunit gamma-T1 [K04548]
Gngt2 (101827062): guanine nucleotide-binding protein G(I)/G(S)/G(O) subunit gamma-T2 [K04549]
Gnai1 (101828746): guanine nucleotide-binding protein G(i) subunit alpha-1 [K04630]
Gnai3 (101831676): guanine nucleotide-binding protein G(i) subunit alpha-3 [K04630]
Gnai2 (101832028): guanine nucleotide-binding protein G(i) subunit alpha-2 [K04630]
101834284: neuroendocrine secretory protein 55 [K04632]
Gnas (101834728): guanine nucleotide-binding protein G(s) subunit alpha [K04632]
Gnal (101826012): guanine nucleotide-binding protein G(olf) subunit alpha isoform X1 [K04633]
Gnaq (101825355): guanine nucleotide-binding protein G(q) subunit alpha [K04634]
101843542: voltage-gated sodium channel type I alpha [K04833]
Cacna1b (101836565): LOW QUALITY PROTEIN: voltage-dependent N-type calcium channel subunit alpha-1B [K04849]
Cacna1c (101834428): voltage-dependent L-type calcium channel subunit alpha-1C isoform X23 [K04850]
Cacna1d (101825756): voltage-dependent L-type calcium channel subunit alpha-1D [K04851]
Itpr1 (101836776): inositol 1,4,5-trisphosphate receptor type 1 isoform X2 [K04958]
Itpr2 (101835945): inositol 1,4,5-trisphosphate receptor type 2 isoform X1 [K04959]
Itpr3 (101838704): inositol 1,4,5-trisphosphate receptor type 3 isoform X1 [K04960]
Kcnj3 (101841535): potassium inwardly-rectifying channel subfamily J member 3 [K04997]
Kcnj5 (101836487): potassium inwardly-rectifying channel subfamily J member 5 [K04999]
Kcnj6 (101823647): potassium inwardly-rectifying channel subfamily J member 6 [K05000]
Kcnj9 (101829629): potassium inwardly-rectifying channel subfamily J member 9 [K05002]
Slc6a3 (110343686): sodium-dependent dopamine transporter isoform X1 [K05036]
Gria1 (101836867): glutamate receptor 1 isoform X1 [K05197]
Gria2 (101828199): glutamate receptor 2 isoform X6 [K05198]
Gria3 (101823120): glutamate receptor 3 isoform X1 [K05199]
Gria4 (101822769): glutamate receptor 4 isoform X7 [K05200]
Grin2a (101824116): glutamate receptor ionotropic, NMDA 2A [K05209]
Grin2b (101824692): glutamate receptor ionotropic, NMDA 2B [K05210]
Drd5 (101833579): D(1B) dopamine receptor [K05840]
Plcb1 (101830949): 1-phosphatidylinositol 4,5-bisphosphate phosphodiesterase beta-1 isoform X1 [K05858; EC 3.1.4.11]
Plcb3 (101834401): 1-phosphatidylinositol 4,5-bisphosphate phosphodiesterase beta-3 isoform X1 [K05858; EC 3.1.4.11]
Plcb4 (101834708): 1-phosphatidylinositol 4,5-bisphosphate phosphodiesterase beta-4 isoform X1 [K05858; EC 3.1.4.11]
Plcb2 (101842030): 1-phosphatidylinositol 4,5-bisphosphate phosphodiesterase beta-2 isoform X1 [K05858; EC 3.1.4.11]
Creb1 (101838929): cyclic AMP-responsive element-binding protein 1 [K05870]
Ppp1cb (101825320): serine/threonine-protein phosphatase PP1-beta catalytic subunit [K06269; EC 3.1.3.16]
Ppp1ca (101827540): serine/threonine-protein phosphatase PP1-alpha catalytic subunit [K06269; EC 3.1.3.16]
Ppp1cc (101843083): serine/threonine-protein phosphatase PP1-gamma catalytic subunit [K06269; EC 3.1.3.16]
Gnb3 (101842314): guanine nucleotide-binding protein G(I)/G(S)/G(T) subunit beta-3 isoform X1 [K07825]
Gng2 (101837281): guanine nucleotide-binding protein G(I)/G(S)/G(O) subunit gamma-2 isoform X2 [K07826]
Adcy5 (101827234): adenylate cyclase type 5 [K08045; EC 4.6.1.1]
Slc18a2 (101836848): synaptic vesicular amine transporter isoform X1 [K08155]
Slc18a1 (101842431): chromaffin granule amine transporter [K08155]
Gsk3a (101829226): glycogen synthase kinase-3 alpha isoform X1 [K08822; EC 2.7.11.26]
Creb5 (101844837): cyclic AMP-responsive element-binding protein 5 isoform X2 [K09047]
Creb3l3 (101823321): cyclic AMP-responsive element-binding protein 3-like protein 3 isoform X2 [K09048]
Creb3l4 (101826865): cyclic AMP-responsive element-binding protein 3-like protein 4 isoform X1 [K09048]
Creb3 (101834652): cyclic AMP-responsive element-binding protein 3 isoform X1 [K09048]
Creb3l1 (101837749): cyclic AMP-responsive element-binding protein 3-like protein 1 [K09048]
Creb3l2 (101844692): cyclic AMP-responsive element-binding protein 3-like protein 2 isoform X2 [K09048]
Atf6b (101831726): cyclic AMP-dependent transcription factor ATF-6 beta isoform X1 [K09049]
Kif5a (101836055): kinesin heavy chain isoform X2 [K10396; EC 5.6.1.3]
Kif5c (101838569): kinesin heavy chain [K10396; EC 5.6.1.3]
Kif5b (101839615): kinesin-1 heavy chain [K10396; EC 5.6.1.3]
Ppp2r3a (101828903): serine/threonine-protein phosphatase 2A regulatory subunit B'' subunit alpha isoform X1 [K11583]
Ppp2r3c (101834038): serine/threonine-protein phosphatase 2A regulatory subunit B'' subunit gamma [K11583]
Ppp2r3b (101836805): serine/threonine-protein phosphatase 2A regulatory subunit B'' subunit beta isoform X1 [K11583]
Ppp2r5a (101823849): serine/threonine-protein phosphatase 2A 56 kDa regulatory subunit alpha isoform [K11584]
Ppp2r5d (101824258): serine/threonine-protein phosphatase 2A 56 kDa regulatory subunit delta isoform isoform X2 [K11584]
Ppp2r5c (101830588): serine/threonine-protein phosphatase 2A 56 kDa regulatory subunit gamma isoform isoform X1 [K11584]
Ppp2r5e (101831755): serine/threonine-protein phosphatase 2A 56 kDa regulatory subunit epsilon isoform [K11584]
Ppp2r5b (101844773): serine/threonine-protein phosphatase 2A 56 kDa regulatory subunit beta isoform [K11584]
121135938: serine/threonine-protein phosphatase 2A regulatory subunit B' [K11584]
Ppp1r1b (101841550): protein phosphatase 1 regulatory subunit 1B [K15494]
Prkcb (101824743): protein kinase C beta type isoform X1 [K19662; EC 2.7.11.13]
Prkcg (101828136): LOW QUALITY PROTEIN: protein kinase C gamma type [K19663; EC 2.7.11.13]
